1,6-anhydro-N-acetylmuramate degradation in Thiomonas delicata

Class: Amino-sugar metabolism. Proteins placed by automatic annotation (unreviewed entries).

Member: anhydro-N-acetylmuramic acid kinase (EC 2.7.1.170). Genes: anmK (THIARS_60124, A0A238D2C9)
  1,6-anhydro-N-acetyl-beta-muramate + ATP + H2O = N-acetyl-D-muramate 6-phosphate + ADP + H(+) [RHEA:24952]
